Organism: Salipiger abyssi. Proteins placed by automatic annotation (unreviewed entries).

Sub-pathway: XMP from xanthine
Step 1 of 1: xanthine phosphoribosyltransferase (EC 2.4.2.22); hypoxanthine phosphoribosyltransferase (EC 2.4.2.8). Genes: gpt (Ga0080574_TMP4325, A0A1P8UZ52)
  XMP + diphosphate = xanthine + 5-phospho-alpha-D-ribose 1-diphosphate [RHEA:10800]
  IMP + diphosphate = hypoxanthine + 5-phospho-alpha-D-ribose 1-diphosphate [RHEA:17973]
  GMP + diphosphate = guanine + 5-phospho-alpha-D-ribose 1-diphosphate [RHEA:25424]

Pathway: XMP biosynthesis via salvage pathway (purine metabolism) in Salipiger abyssi.
